Purine catabolism

Organism: Dictyostelium discoideum
Source: Reactome R-DDI-74259; GO: purine nucleotide catabolic process (GO:0006195)

Inferred computationally, by protein orthology, from the curated human pathway; names of forms and residue numbers follow that pathway's proteins.

PMID: 4620886

Part of: Nucleotide catabolism
Contains the pathways:
- Phosphate bond hydrolysis by NUDT proteins

Steps, following the curated links (steps without a link are placed after those that make their inputs):

Reaction 1: XDH dehydrogenates hypoxanthine to form xanthine
Reaction: Hyp + H2O + NAD => NADH + XAN + H+
Compartment: cytosol
Catalysed by: XDH dimer, hypoxanthine dehydrogenase activity
Where:
  Hyp = hypoxanthine
  XAN = 9H-xanthine
  XDH dimer = complex of 2 XDH, FAD(3-), MPT, 2 Iron Sulfur Cluster
  MPT = molybdopterin
PMID: 17301077, 8670112, 23203137
Next: step 3

Reaction 2: Guanine + H2O => Xanthine + NH4+
Reaction: H2O + Gua + H+ => XAN + NH4+
Compartment: cytosol
Catalysed by: GDA dimer, guanine deaminase activity (EC 3.5.4.3)
Where:
  Gua = guanine
  GDA dimer = complex of 2 Zn2+, 2 GDA (guaD)
PMID: 10075721, 19470646
Next: step 3, step 5

Reaction 3: XDH dehydrogenates xanthine to form urate
Reaction: XAN + H2O + NAD => NADH + urate + H+
Compartment: cytosol
Catalysed by: XDH dimer, xanthine dehydrogenase activity (EC 1.17.1.4)
Where:
  urate = 7,9-dihydro-1H-purine-2,6,8(3H)-trione
PMID: 17301077, 8670112, 23203137

Reaction 4: XDH oxidizes hypoxanthine to form xanthine
Reaction: O2 + Hyp + H2O => XAN + H2O2
Compartment: cytosol
Catalysed by: XDH dimer, hypoxanthine oxidase activity
PMID: 17301077, 8670112, 23203137
Next: step 5
Leads on, in another pathway, to: 2 H2O2 => O2 + 2 H2O (in Detoxification of Reactive Oxygen Species)

Reaction 5: XDH oxidizes xanthine to form urate
Reaction: XAN + O2 + H2O => urate + H2O2
Compartment: cytosol
Catalysed by: XDH dimer, xanthine oxidase activity (EC 1.17.3.2)
PMID: 17301077, 8670112, 23203137
Leads on, in another pathway, to: 2 H2O2 => O2 + 2 H2O (in Detoxification of Reactive Oxygen Species)

Reaction 6: ITPA hydrolyses dITP to dIMP
Reaction: dITP + H2O => PPi + dIMP + H+
Compartment: cytosol
Catalysed by: ITPA dimer, dITP diphosphatase activity (EC 3.6.1.66)
Activated by: Mg2+
Where:
  dIMP = 2'-deoxyinosine 5'-phosphate(2-)
  ITPA dimer = complex of 2 ITPA
PMID: 11278832, 20081199

Reaction 7: IMP + H2O => inosine + phosphate
Reaction: (d)GMP, (d)IMP + H2O => Pi + Gu-Rib, dG, Ino, dI
Compartment: cytosol
Catalysed by: NT5C2 tetramer, 5'-nucleotidase activity (EC 3.1.3.5)
Where:
  (d)GMP, (d)IMP = any of GMP, dGMP, IMP, dIMP
  GMP = guanosine 5'-monophosphate(2-)
  dGMP = 2'-deoxyguanosine 5'-monophosphate(2-)
  Gu-Rib, dG, Ino, dI = any of Gua-Rib, dG, Ino, dI
  Gua-Rib = guanosine
  dG = 2'-deoxyguanosine
  Ino = inosine
  dI = 2'-deoxyinosine
  NT5C2 tetramer = complex of 4 NT5C2, 4 Mg2+
PMID: 11083867, 2848805, 10766785, 17405878, 12947102
Follows, from another pathway: FAICAR => IMP + H2O (in Purine ribonucleoside monophosphate biosynthesis); XMP + L-Glutamine + ATP + H2O => GMP + L-Glutamate + AMP + pyrophosphate (in Purine ribonucleoside monophosphate biosynthesis); AMP + H2O => IMP + NH4+ (AMPD) (in Purine salvage); guanine or hypoxanthine + PRPP => GMP or IMP + PPi (HPRT1) (in Purine salvage)

Reaction 8: XTP + H2O => XMP + PPi
Reaction: XTP + H2O => XMP + PPi + H+
Compartment: cytosol
Catalysed by: ITPA dimer, XTP diphosphatase activity (EC 3.6.1.66)
Activated by: Mg2+
Where:
  XMP = 5'-xanthylate(2-)
PMID: 11278832, 20081199

Reaction 9: ITPA hydrolyses ITP to IMP
Reaction: H2O + ITP => IMP + PPi + H+
Compartment: cytosol
Catalysed by: ITPA dimer, ITP diphosphatase activity (EC 3.6.1.66)
Activated by: Mg2+
PMID: 11278832, 20081199

Members (sub-pathways included) (5): DDB_G0282603, guaD, itpa, nt5c2, xdh